Organism: Picea abies

Inferred computationally, by protein orthology, from the curated rice pathway; names of forms and residue numbers follow that pathway's proteins.

Steps (the source gives no order):

1. Naringenin-chalcone synthase
Inputs: 4-coumaroyl-CoA + coumaroyl-CoA + 3 Mal-CoA
Outputs: apigenin + 3 CO2 + 4 CoA-SH
Compartment: cytosol
Catalyst: chalcone synthase, naringenin-chalcone synthase activity (EC 2.3.1.74)
Where:
  Mal-CoA = malonyl-CoA(5-)
  CoA-SH = coenzyme A(4-)
  chalcone synthase = any of MA_1748261g0010, Homologues of chalcone synthase (LOC_OS07G11440.1)
  Homologues of chalcone synthase (LOC_OS07G11440.1) = any of MA_401848g0010, MA_8444784g0010, MA_6172876g0010, MA_80631g0010, MA_10434819g0010, MA_84838g0010, MA_5735g0010, MA_10426264g0020, MA_10359605g0010, MA_20764g0010

2. Naringenin 3-dioxygenase
Inputs: naringenin + O2 + 2OG
Outputs: CO2 + SUCCA + dihydrokaempferol
Compartment: cytosol
Catalyst: naringenin,3-dioxygenase, flavanone 3-dioxygenase activity (EC 1.14.11.9)
Where:
  naringenin = (S)-naringenin
  2OG = 2-oxoglutarate(2-)
  SUCCA = succinate(2-)
  naringenin,3-dioxygenase = any of Homologues of flavonol synthase/flavanone 3-hydroxylase (LOC_OS11G25060.1), MA_10435304g0010
  Homologues of flavonol synthase/flavanone 3-hydroxylase (LOC_OS11G25060.1) = any of MA_77600g0010, MA_10430719g0010, MA_10430508g0010, MA_8668831g0010, MA_177571g0010, MA_5847508g0010, MA_958517g0010, MA_169883g0010, MA_92186g0020, MA_5848995g0010, MA_14625g0010

3. 4-coumaroyl-CoA+coumaroyl-CoA+malonyl-CoA+NADPH->isoliquiritigenin+coenzyme A+CO2+NADP++H2O
Inputs: 4-coumaroyl-CoA + coumaroyl-CoA + NADPH + 3 Mal-CoA + H+
Outputs: isoliquiritigenin + 3 CO2 + NADP+ + H2O + 4 CoA-SH
Compartment: cytosol
Catalyst: chalcone synthase, acyltransferase activity, transferring groups other than amino-acyl groups (EC 2.3.1)

Genes (23): MA_10359605g0010, MA_10426264g0020, MA_10430508g0010, MA_10430719g0010, MA_10434819g0010, MA_10435304g0010, MA_14625g0010, MA_169883g0010, MA_1748261g0010, MA_177571g0010, MA_20764g0010, MA_401848g0010, MA_5735g0010, MA_5847508g0010, MA_5848995g0010, MA_6172876g0010, MA_77600g0010, MA_80631g0010, MA_8444784g0010, MA_84838g0010, MA_8668831g0010, MA_92186g0020, MA_958517g0010

Name of the pathway: Flavonoid biosynthesis
Plant Reactome R-PAB-1119531; GO: flavonoid biosynthetic process (GO:0009813)

Part of: Secondary metabolism